Clusters of the STRING functional association network
Organism: Aspergillus sclerotialis

Mixed, incl. Regulation of Rab protein signal transduction, and Mitochondrial biogenesis AIM24: PHISCL_08001 (Uncharacterized protein); PHISCL_06999 (Altered inheritance of mitochondria protein 24, mitochondrial); PHISCL_07200 (Enoyl-CoA hydratase/isomerase family); PHISCL_04658 (Cell division cycle protein); PHISCL_03279 (DENN AEX-3 domain protein); PHISCL_02846 (Uncharacterized protein); PHISCL_06998 (Altered inheritance of mitochondria protein 24, mitochondrial); PHISCL_01064 (RGS domain-containing protein); PHISCL_00565 (Uncharacterized protein); PHISCL_04128 (DDENN domain protein); PHISCL_00421 (Ran-interacting protein Mog1); PHISCL_04129 (DDENN domain protein); PHISCL_00297 (GTP binding protein)
Mixed, incl. cDENN domain, and Ran-interacting Mog1 protein: PHISCL_03279 (DENN AEX-3 domain protein); PHISCL_02846 (Uncharacterized protein); PHISCL_00565 (Uncharacterized protein); PHISCL_00421 (Ran-interacting protein Mog1); PHISCL_00297 (GTP binding protein)
Mitochondrial biogenesis AIM24, and Regulation of Rab protein signal transduction: PHISCL_08001 (Uncharacterized protein); PHISCL_06999 (Altered inheritance of mitochondria protein 24, mitochondrial); PHISCL_06998 (Altered inheritance of mitochondria protein 24, mitochondrial); PHISCL_01064 (RGS domain-containing protein); PHISCL_04128 (DDENN domain protein); PHISCL_04129 (DDENN domain protein)
Mixed, incl. SCF ubiquitin ligase complex, and Protein neddylation: PHISCL_11085 (Cullin binding protein CanA); PHISCL_11227 (Cullin domain-containing protein); PHISCL_10804 (CULLIN_2 domain-containing protein); PHISCL_10135 (CULLIN_2 domain-containing protein); PHISCL_09469 (Uncharacterized protein); PHISCL_08383 (WD_REPEATS_REGION domain-containing protein); PHISCL_09989 (NEDD8-conjugating enzyme UBC12); PHISCL_07640 (Cell division control protein); PHISCL_07204 (Uncharacterized protein); PHISCL_06239 (Uncharacterized protein); PHISCL_10868 (Cullin 1); PHISCL_10598 (Cullin binding protein CanA); PHISCL_05188 (E2_bind domain-containing protein); PHISCL_05286 (Defective in cullin neddylation protein); PHISCL_09231 (Cyclic nucleotide-binding-protein); PHISCL_03678 (Cullin-associated NEDD8-dissociated protein); PHISCL_03686 (Cullin binding protein CanA); PHISCL_01624 (Uncharacterized protein); PHISCL_05423 (Uncharacterized protein); PHISCL_01477 (NEDD8-activating enzyme E1 regulatory subunit); PHISCL_04743 (Uncharacterized protein); PHISCL_00863 (WD_REPEATS_REGION domain-containing protein); PHISCL_00778 (Uncharacterized protein); PHISCL_01234 (F-box domain-containing protein); PHISCL_00125 (F-Box protein); PHISCL_04198 (Cullin 1); PHISCL_01713 (Uncharacterized protein); PHISCL_01402 (Ubiquitin-like protein)
Mixed, incl. Pex14 N-terminal domain, and Transmembrane protein 135: PHISCL_10078 (Uncharacterized protein); PHISCL_06134 (DUF726 domain protein); PHISCL_04969 (Uncharacterized protein); PHISCL_05963 (Peroxisomal membrane anchor protein); PHISCL_06135 (Uncharacterized protein); PHISCL_03195 (Uncharacterized protein); PHISCL_04390 (IGR domain-containing protein); PHISCL_00181 (Uncharacterized protein)
SCF ubiquitin ligase complex, and Protein neddylation: PHISCL_11085 (Cullin binding protein CanA); PHISCL_11227 (Cullin domain-containing protein); PHISCL_10804 (CULLIN_2 domain-containing protein); PHISCL_09469 (Uncharacterized protein); PHISCL_09989 (NEDD8-conjugating enzyme UBC12); PHISCL_07640 (Cell division control protein); PHISCL_07204 (Uncharacterized protein); PHISCL_06239 (Uncharacterized protein); PHISCL_10868 (Cullin 1); PHISCL_10598 (Cullin binding protein CanA); PHISCL_05188 (E2_bind domain-containing protein); PHISCL_05286 (Defective in cullin neddylation protein); PHISCL_09231 (Cyclic nucleotide-binding-protein); PHISCL_01624 (Uncharacterized protein); PHISCL_05423 (Uncharacterized protein); PHISCL_01477 (NEDD8-activating enzyme E1 regulatory subunit); PHISCL_04743 (Uncharacterized protein); PHISCL_00863 (WD_REPEATS_REGION domain-containing protein); PHISCL_01234 (F-box domain-containing protein); PHISCL_04198 (Cullin 1); PHISCL_01402 (Ubiquitin-like protein)
Mixed, incl. Protein of unknown function (DUF1308), and Nop53 (60S ribosomal biogenesis): PHISCL_11195 (Uncharacterized protein); PHISCL_10455 (Uncharacterized protein); PHISCL_09108 (Uncharacterized protein); PHISCL_07534 (Serine-threonine protein kinase 19); PHISCL_06704 (GTP-binding protein 1); PHISCL_09000 (Uncharacterized protein); PHISCL_05246 (Uncharacterized protein); PHISCL_04879 (Uncharacterized protein); PHISCL_04540 (RTA1 like protein); PHISCL_09885 (DUF1308 domain-containing protein); PHISCL_08429 (B-zip transcription factor); PHISCL_03771 (SAM and PH); PHISCL_02033 (Uncharacterized protein); PHISCL_03186 (Uncharacterized protein)
Mixed, incl. Protein of unknown function (DUF1308), and T-complex 11: PHISCL_10455 (Uncharacterized protein); PHISCL_06704 (GTP-binding protein 1); PHISCL_09000 (Uncharacterized protein); PHISCL_05246 (Uncharacterized protein); PHISCL_09885 (DUF1308 domain-containing protein); PHISCL_02033 (Uncharacterized protein)
Mixed, incl. Protein neddylation, and Nuclear SCF ubiquitin ligase complex: PHISCL_11227 (Cullin domain-containing protein); PHISCL_09989 (NEDD8-conjugating enzyme UBC12); PHISCL_07640 (Cell division control protein); PHISCL_07204 (Uncharacterized protein); PHISCL_06239 (Uncharacterized protein); PHISCL_10868 (Cullin 1); PHISCL_05188 (E2_bind domain-containing protein); PHISCL_05286 (Defective in cullin neddylation protein); PHISCL_01624 (Uncharacterized protein); PHISCL_05423 (Uncharacterized protein); PHISCL_01477 (NEDD8-activating enzyme E1 regulatory subunit); PHISCL_04743 (Uncharacterized protein); PHISCL_00863 (WD_REPEATS_REGION domain-containing protein); PHISCL_01234 (F-box domain-containing protein); PHISCL_04198 (Cullin 1); PHISCL_01402 (Ubiquitin-like protein)
Mixed, incl. Sterile alpha motif., and Protein of unknown function DUF3425: PHISCL_07534 (Serine-threonine protein kinase 19); PHISCL_04540 (RTA1 like protein); PHISCL_08429 (B-zip transcription factor); PHISCL_03771 (SAM and PH); PHISCL_03186 (Uncharacterized protein)
Nuclear SCF ubiquitin ligase complex, and Cullin family: PHISCL_11227 (Cullin domain-containing protein); PHISCL_07640 (Cell division control protein); PHISCL_07204 (Uncharacterized protein); PHISCL_06239 (Uncharacterized protein); PHISCL_10868 (Cullin 1); PHISCL_01624 (Uncharacterized protein); PHISCL_05423 (Uncharacterized protein); PHISCL_04743 (Uncharacterized protein); PHISCL_00863 (WD_REPEATS_REGION domain-containing protein); PHISCL_01234 (F-box domain-containing protein)
Mixed, incl. Ion channel regulatory protein UNC-93, and Magnesium transporter NIPA: PHISCL_11017 (Uncharacterized protein); PHISCL_09444 (Rhomboid family); PHISCL_10836 (Major facilitator superfamily); PHISCL_08622 (Uncharacterized protein); PHISCL_07106 (DUF895 domain membrane protein); PHISCL_06744 (DUF895 domain membrane protein); PHISCL_05926 (Mfs transporter); PHISCL_05755 (DUF895 domain membrane protein); PHISCL_06916 (Glycolipid transfer protein HET-C2); PHISCL_04754 (UPF0160 domain protein MYG1); PHISCL_04712 (DUF895 domain membrane protein); PHISCL_02337 (DUF803 domain membrane protein); PHISCL_08390 (DUF803 domain membrane protein); PHISCL_02231 (DUF895 domain membrane protein); PHISCL_05885 (Uncharacterized protein); PHISCL_01961 (Uncharacterized protein); PHISCL_02477 (Uncharacterized protein); PHISCL_06397 (Glutathione s-transferase); PHISCL_01960 (Uncharacterized protein); PHISCL_05756 (DUF895 domain membrane protein); PHISCL_04239 (Uncharacterized protein); PHISCL_01137 (Uncharacterized protein); PHISCL_03478 (Transporter)
Ion channel regulatory protein UNC-93, and Positive regulation of cellular respiration: PHISCL_09444 (Rhomboid family); PHISCL_10836 (Major facilitator superfamily); PHISCL_07106 (DUF895 domain membrane protein); PHISCL_06744 (DUF895 domain membrane protein); PHISCL_05926 (Mfs transporter); PHISCL_05755 (DUF895 domain membrane protein); PHISCL_04754 (UPF0160 domain protein MYG1); PHISCL_04712 (DUF895 domain membrane protein); PHISCL_02231 (DUF895 domain membrane protein); PHISCL_05885 (Uncharacterized protein); PHISCL_05756 (DUF895 domain membrane protein); PHISCL_04239 (Uncharacterized protein); PHISCL_03478 (Transporter)
Mixed, incl. Positive regulation of cellular respiration, and Rhomboid-like superfamily: PHISCL_09444 (Rhomboid family); PHISCL_10836 (Major facilitator superfamily); PHISCL_07106 (DUF895 domain membrane protein); PHISCL_04754 (UPF0160 domain protein MYG1); PHISCL_04239 (Uncharacterized protein)
Nuclear SCF ubiquitin ligase complex, and SKP1 component, POZ domain: PHISCL_07640 (Cell division control protein); PHISCL_07204 (Uncharacterized protein); PHISCL_10868 (Cullin 1); PHISCL_01624 (Uncharacterized protein); PHISCL_05423 (Uncharacterized protein)
Mixed, incl. Neuron projection development, and Host cell: PHISCL_08622 (Uncharacterized protein); PHISCL_01961 (Uncharacterized protein); PHISCL_02477 (Uncharacterized protein); PHISCL_06397 (Glutathione s-transferase); PHISCL_01960 (Uncharacterized protein); PHISCL_01137 (Uncharacterized protein)
Mostly uncharacterized, incl. Mannosyl-inositol phosphorylceramide metabolic process, and Protein of unknown function DUF3602: PHISCL_11040 (Uncharacterized protein); PHISCL_10063 (Beta-glucan synthesis-associated protein); PHISCL_09860 (Uncharacterized protein); PHISCL_09168 (Uncharacterized protein); PHISCL_09584 (DUF1741 domain-containing protein); PHISCL_09943 (Uncharacterized protein); PHISCL_08741 (Uncharacterized protein); PHISCL_06694 (Uncharacterized protein); PHISCL_06594 (Uncharacterized protein); PHISCL_09980 (Uncharacterized protein); PHISCL_04204 (Uncharacterized protein); PHISCL_04034 (Uncharacterized protein); PHISCL_01999 (Uncharacterized protein); PHISCL_06387 (Dolichol kinase); PHISCL_01622 (Uncharacterized protein); PHISCL_05703 (Uncharacterized protein)
Mixed, incl. Protein of unknown function DUF3602, and Cell adhesion molecule binding: PHISCL_09860 (Uncharacterized protein); PHISCL_09168 (Uncharacterized protein); PHISCL_09980 (Uncharacterized protein); PHISCL_04204 (Uncharacterized protein); PHISCL_04034 (Uncharacterized protein); PHISCL_01999 (Uncharacterized protein); PHISCL_06387 (Dolichol kinase)
Mixed, incl. Mannosyl-inositol phosphorylceramide metabolic process, and DNA recombinase mediator complex: PHISCL_11040 (Uncharacterized protein); PHISCL_10063 (Beta-glucan synthesis-associated protein); PHISCL_09584 (DUF1741 domain-containing protein); PHISCL_09943 (Uncharacterized protein); PHISCL_08741 (Uncharacterized protein); PHISCL_01622 (Uncharacterized protein)
Mostly uncharacterized, incl. HNH nuclease, and Ether lipid metabolic process: PHISCL_10119 (Uncharacterized protein); PHISCL_05763 (YhhN domain-containing protein); PHISCL_04991 (Uncharacterized protein); PHISCL_05106 (GAL4); PHISCL_04254 (Major Facilitator Superfamily); PHISCL_03443 (HNHc domain-containing protein); PHISCL_02419 (Zn(2)-C6 fungal-type domain-containing protein); PHISCL_02765 (Uncharacterized protein); PHISCL_01273 (Fungal_trans domain-containing protein); PHISCL_00145 (Uncharacterized protein); PHISCL_00028 (Fungal_trans domain-containing protein); PHISCL_02766 (Telomere recombination); PHISCL_00300 (Uncharacterized protein); PHISCL_00301 (Uncharacterized protein)
Mixed, incl. Ether lipid metabolic process, and Telomere recombination: PHISCL_10119 (Uncharacterized protein); PHISCL_05763 (YhhN domain-containing protein); PHISCL_04991 (Uncharacterized protein); PHISCL_04254 (Major Facilitator Superfamily); PHISCL_02765 (Uncharacterized protein); PHISCL_02766 (Telomere recombination)
Mixed, incl. Sarcosine oxidase activity, and Fungal transcription factor: PHISCL_05106 (GAL4); PHISCL_02419 (Zn(2)-C6 fungal-type domain-containing protein); PHISCL_01273 (Fungal_trans domain-containing protein); PHISCL_00145 (Uncharacterized protein); PHISCL_00028 (Fungal_trans domain-containing protein)
Monobactam biosynthesis, and Gluconeogenesis: PHISCL_11223 (Transporter); PHISCL_10050 (Transporter); PHISCL_09588 (Transporter); PHISCL_08575 (Transporter); PHISCL_08435 (Major Facilitator Superfamily); PHISCL_08100 (Major Facilitator Superfamily); PHISCL_09492 (Mfs transporter); PHISCL_07307 (Major Facilitator Superfamily); PHISCL_10949 (Allantoate); PHISCL_07418 (MFS transporter); PHISCL_08319 (Allantoate); PHISCL_07096 (Major Facilitator Superfamily); PHISCL_06059 (Transporter); PHISCL_05489 (Major Facilitator Superfamily); PHISCL_05488 (Transporter); PHISCL_09127 (Major Facilitator Superfamily); PHISCL_04860 (Allantoate permease); PHISCL_04419 (Phthalate transporter); PHISCL_04244 (Allantoate); PHISCL_03738 (Major Facilitator Superfamily); PHISCL_03721 (Allantoate); PHISCL_04912 (Allantoate); PHISCL_03477 (Transporter); PHISCL_08167 (Major Facilitator Superfamily); PHISCL_02545 (Major Facilitator Superfamily); PHISCL_06296 (Phthalate transporter); PHISCL_02263 (Major Facilitator Superfamily); PHISCL_02065 (Major Facilitator Superfamily); PHISCL_01542 (Major Facilitator Superfamily); PHISCL_06701 (Major Facilitator Superfamily); PHISCL_01208 (Major Facilitator Superfamily); PHISCL_06942 (Mfs transporter); PHISCL_04296 (Mfs transporter); PHISCL_00172 (Transporter); PHISCL_00106 (MFS transporter); PHISCL_04821 (Transporter); PHISCL_01284 (Major Facilitator Superfamily); PHISCL_03176 (Major Facilitator Superfamily); PHISCL_01041 (Major Facilitator Superfamily); PHISCL_02844 (Mfs transporter); PHISCL_05138 (MFS transporter); PHISCL_04243 (Allantoate); PHISCL_00263 (Transporter); PHISCL_03737 (MFS transporter); PHISCL_03149 (Major Facilitator Superfamily); PHISCL_00610 (Transporter); PHISCL_00070 (Male sterility protein)
Monobactam biosynthesis, and Gluconeogenesis: PHISCL_11223 (Transporter); PHISCL_09588 (Transporter); PHISCL_08575 (Transporter); PHISCL_08435 (Major Facilitator Superfamily); PHISCL_08100 (Major Facilitator Superfamily); PHISCL_09492 (Mfs transporter); PHISCL_07307 (Major Facilitator Superfamily); PHISCL_07418 (MFS transporter); PHISCL_08319 (Allantoate); PHISCL_07096 (Major Facilitator Superfamily); PHISCL_06059 (Transporter); PHISCL_05489 (Major Facilitator Superfamily); PHISCL_05488 (Transporter); PHISCL_09127 (Major Facilitator Superfamily); PHISCL_04860 (Allantoate permease); PHISCL_04419 (Phthalate transporter); PHISCL_03738 (Major Facilitator Superfamily); PHISCL_03721 (Allantoate); PHISCL_04912 (Allantoate); PHISCL_03477 (Transporter); PHISCL_08167 (Major Facilitator Superfamily); PHISCL_02545 (Major Facilitator Superfamily); PHISCL_06296 (Phthalate transporter); PHISCL_02263 (Major Facilitator Superfamily); PHISCL_02065 (Major Facilitator Superfamily); PHISCL_01542 (Major Facilitator Superfamily); PHISCL_06701 (Major Facilitator Superfamily); PHISCL_01208 (Major Facilitator Superfamily); PHISCL_04296 (Mfs transporter); PHISCL_00172 (Transporter); PHISCL_00106 (MFS transporter); PHISCL_04821 (Transporter); PHISCL_01284 (Major Facilitator Superfamily); PHISCL_03176 (Major Facilitator Superfamily); PHISCL_01041 (Major Facilitator Superfamily); PHISCL_02844 (Mfs transporter); PHISCL_05138 (MFS transporter); PHISCL_00263 (Transporter); PHISCL_03737 (MFS transporter); PHISCL_03149 (Major Facilitator Superfamily); PHISCL_00610 (Transporter); PHISCL_00070 (Male sterility protein)
Monobactam biosynthesis, and Uncharacterised MFS-type transporter YbfB: PHISCL_11223 (Transporter); PHISCL_09588 (Transporter); PHISCL_08575 (Transporter); PHISCL_08435 (Major Facilitator Superfamily); PHISCL_09492 (Mfs transporter); PHISCL_07418 (MFS transporter); PHISCL_08319 (Allantoate); PHISCL_07096 (Major Facilitator Superfamily); PHISCL_09127 (Major Facilitator Superfamily); PHISCL_04860 (Allantoate permease); PHISCL_04419 (Phthalate transporter); PHISCL_03738 (Major Facilitator Superfamily); PHISCL_03721 (Allantoate); PHISCL_04912 (Allantoate); PHISCL_03477 (Transporter); PHISCL_02545 (Major Facilitator Superfamily); PHISCL_06296 (Phthalate transporter); PHISCL_02263 (Major Facilitator Superfamily); PHISCL_02065 (Major Facilitator Superfamily); PHISCL_01542 (Major Facilitator Superfamily); PHISCL_06701 (Major Facilitator Superfamily); PHISCL_01208 (Major Facilitator Superfamily); PHISCL_04296 (Mfs transporter); PHISCL_00172 (Transporter); PHISCL_00106 (MFS transporter); PHISCL_04821 (Transporter); PHISCL_01284 (Major Facilitator Superfamily); PHISCL_03176 (Major Facilitator Superfamily); PHISCL_01041 (Major Facilitator Superfamily); PHISCL_02844 (Mfs transporter); PHISCL_05138 (MFS transporter); PHISCL_03737 (MFS transporter); PHISCL_03149 (Major Facilitator Superfamily); PHISCL_00610 (Transporter); PHISCL_00070 (Male sterility protein)
Monobactam biosynthesis, and Uncharacterised MFS-type transporter YbfB: PHISCL_11223 (Transporter); PHISCL_09588 (Transporter); PHISCL_08575 (Transporter); PHISCL_09492 (Mfs transporter); PHISCL_07096 (Major Facilitator Superfamily); PHISCL_09127 (Major Facilitator Superfamily); PHISCL_04860 (Allantoate permease); PHISCL_04419 (Phthalate transporter); PHISCL_03738 (Major Facilitator Superfamily); PHISCL_03721 (Allantoate); PHISCL_04912 (Allantoate); PHISCL_03477 (Transporter); PHISCL_06296 (Phthalate transporter); PHISCL_02263 (Major Facilitator Superfamily); PHISCL_02065 (Major Facilitator Superfamily); PHISCL_01542 (Major Facilitator Superfamily); PHISCL_01208 (Major Facilitator Superfamily); PHISCL_04296 (Mfs transporter); PHISCL_00172 (Transporter); PHISCL_04821 (Transporter); PHISCL_01284 (Major Facilitator Superfamily); PHISCL_03176 (Major Facilitator Superfamily); PHISCL_01041 (Major Facilitator Superfamily); PHISCL_02844 (Mfs transporter); PHISCL_03737 (MFS transporter); PHISCL_03149 (Major Facilitator Superfamily); PHISCL_00610 (Transporter); PHISCL_00070 (Male sterility protein)
Monobactam biosynthesis, and Trichodiene synthase: PHISCL_11223 (Transporter); PHISCL_09588 (Transporter); PHISCL_08575 (Transporter); PHISCL_09492 (Mfs transporter); PHISCL_09127 (Major Facilitator Superfamily); PHISCL_04860 (Allantoate permease); PHISCL_04419 (Phthalate transporter); PHISCL_03738 (Major Facilitator Superfamily); PHISCL_03721 (Allantoate); PHISCL_04912 (Allantoate); PHISCL_03477 (Transporter); PHISCL_06296 (Phthalate transporter); PHISCL_02263 (Major Facilitator Superfamily); PHISCL_01542 (Major Facilitator Superfamily); PHISCL_01208 (Major Facilitator Superfamily); PHISCL_04296 (Mfs transporter); PHISCL_01284 (Major Facilitator Superfamily); PHISCL_03176 (Major Facilitator Superfamily); PHISCL_02844 (Mfs transporter); PHISCL_03149 (Major Facilitator Superfamily); PHISCL_00610 (Transporter)
Monobactam biosynthesis, and Trichodiene synthase: PHISCL_11223 (Transporter); PHISCL_09588 (Transporter); PHISCL_09127 (Major Facilitator Superfamily); PHISCL_04860 (Allantoate permease); PHISCL_04419 (Phthalate transporter); PHISCL_03738 (Major Facilitator Superfamily); PHISCL_03721 (Allantoate); PHISCL_03477 (Transporter); PHISCL_06296 (Phthalate transporter); PHISCL_02263 (Major Facilitator Superfamily); PHISCL_01542 (Major Facilitator Superfamily); PHISCL_04296 (Mfs transporter); PHISCL_01284 (Major Facilitator Superfamily); PHISCL_03176 (Major Facilitator Superfamily); PHISCL_03149 (Major Facilitator Superfamily)
Mixed, incl. Monobactam biosynthesis, and Trichodiene synthase: PHISCL_11223 (Transporter); PHISCL_09588 (Transporter); PHISCL_04860 (Allantoate permease); PHISCL_04419 (Phthalate transporter); PHISCL_03721 (Allantoate); PHISCL_02263 (Major Facilitator Superfamily); PHISCL_01542 (Major Facilitator Superfamily); PHISCL_04296 (Mfs transporter); PHISCL_01284 (Major Facilitator Superfamily); PHISCL_03176 (Major Facilitator Superfamily)
Trichodiene synthase, and Gluconeogenesis: PHISCL_09588 (Transporter); PHISCL_04860 (Allantoate permease); PHISCL_03721 (Allantoate); PHISCL_01284 (Major Facilitator Superfamily); PHISCL_03176 (Major Facilitator Superfamily)
Monobactam biosynthesis: PHISCL_11223 (Transporter); PHISCL_04419 (Phthalate transporter); PHISCL_02263 (Major Facilitator Superfamily); PHISCL_01542 (Major Facilitator Superfamily); PHISCL_04296 (Mfs transporter)
Protein neddylation: PHISCL_09989 (NEDD8-conjugating enzyme UBC12); PHISCL_05188 (E2_bind domain-containing protein); PHISCL_05286 (Defective in cullin neddylation protein); PHISCL_01477 (NEDD8-activating enzyme E1 regulatory subunit); PHISCL_04198 (Cullin 1); PHISCL_01402 (Ubiquitin-like protein)
Mixed, incl. Serine hydrolase FSH, and Nutrient reservoir activity: PHISCL_09187 (USP domain-containing protein); PHISCL_08558 (Serine hydrolase FSH1); PHISCL_07388 (Glycosyl hydrolase); PHISCL_05710 (WD repeat protein); PHISCL_04992 (Zinc finger protein); PHISCL_05093 (Serine hydrolase FSH1); PHISCL_10392 (WD repeat protein); PHISCL_08019 (Uncharacterized protein); PHISCL_04700 (N-acetyltransferase domain-containing protein); PHISCL_09044 (WW domain-containing protein); PHISCL_09611 (Uncharacterized protein); PHISCL_08557 (Serine hydrolase FSH1); PHISCL_00510 (Uncharacterized protein); PHISCL_00839 (EF-hand calcium-binding domain protein); PHISCL_01453 (Uncharacterized protein); PHISCL_00141 (DUF221 domain protein)
Mixed, incl. Nutrient reservoir activity, and Serine hydrolase FSH: PHISCL_09187 (USP domain-containing protein); PHISCL_08558 (Serine hydrolase FSH1); PHISCL_05710 (WD repeat protein); PHISCL_04992 (Zinc finger protein); PHISCL_10392 (WD repeat protein); PHISCL_04700 (N-acetyltransferase domain-containing protein); PHISCL_09611 (Uncharacterized protein); PHISCL_08557 (Serine hydrolase FSH1); PHISCL_00510 (Uncharacterized protein); PHISCL_01453 (Uncharacterized protein)
Nutrient reservoir activity, and Acetyltransferase (GNAT) domain: PHISCL_09187 (USP domain-containing protein); PHISCL_08558 (Serine hydrolase FSH1); PHISCL_05710 (WD repeat protein); PHISCL_10392 (WD repeat protein); PHISCL_04700 (N-acetyltransferase domain-containing protein)
Mixed, incl. Serine hydrolase FSH, and Glycosyl hydrolase family 76: PHISCL_07388 (Glycosyl hydrolase); PHISCL_05093 (Serine hydrolase FSH1); PHISCL_08019 (Uncharacterized protein); PHISCL_09044 (WW domain-containing protein); PHISCL_00839 (EF-hand calcium-binding domain protein); PHISCL_00141 (DUF221 domain protein)
GTP-binding nuclear protein Ran-related, and Cell wall organization: PHISCL_09930 (RanGTP-binding protein); PHISCL_09278 (RanGTP-binding protein); PHISCL_08765 (Uncharacterized protein); PHISCL_08764 (Uncharacterized protein); PHISCL_07778 (Uncharacterized protein); PHISCL_03053 (Fungal_trans domain-containing protein); PHISCL_03052 (Uncharacterized protein); PHISCL_01483 (DUF4604 domain-containing protein)
Transport of organic anions: PHISCL_07825 (Major Facilitator Superfamily); PHISCL_03025 (Transporter); PHISCL_07824 (Major Facilitator Superfamily); PHISCL_02558 (Major Facilitator Superfamily); PHISCL_02835 (Mfs transporter)
Cell wall organization: PHISCL_09607 (Uncharacterized protein); PHISCL_06568 (Uncharacterized protein); PHISCL_06509 (Uncharacterized protein); PHISCL_01859 (Uncharacterized protein); PHISCL_01696 (Calcineurin-like phosphoesterase)
Mixed, incl. Mitochondrial L-ornithine transmembrane transport, and Gluconeogenesis: PHISCL_07069 (Zn(2)-C6 fungal-type domain-containing protein); PHISCL_04250 (C6 transcription factor); PHISCL_08963 (Uncharacterized protein); PHISCL_03531 (Uncharacterized protein); PHISCL_01746 (Uncharacterized protein); PHISCL_02008 (Uncharacterized protein)
